Lipid metabolism > fatty acid biosynthesis
Malus domestica, MapMan bin assignment (PLAZA 5.0)

Identifier: 5.1
Parent bin: Lipid metabolism
Child terms with annotated genes: Lipid metabolism > fatty acid biosynthesis > citrate shuttle (29); Lipid metabolism > fatty acid biosynthesis > acetyl-CoA generation (17); Lipid metabolism > fatty acid biosynthesis > acetyl-CoA carboxylation (15); Lipid metabolism > fatty acid biosynthesis > plastidial fatty acid synthase (ptFAS) system (42); Lipid metabolism > fatty acid biosynthesis > mitochondrial fatty acid synthase (mtFAS) system (14); Lipid metabolism > fatty acid biosynthesis > endoplasmic reticulum-localized fatty acid elongase (FAE) system (54); Lipid metabolism > fatty acid biosynthesis > fatty acid desaturation (45)

Lipid metabolism > fatty acid biosynthesis > citrate shuttle (29):
- MD06G1147100
- MD13G1153500
- MD16G1138900
- MD13G1095200
- MD10G1216900
- MD17G1108400
- MD16G1096300
- MD16G1154000
- MD05G1356700
- MD09G1116900
- MD14G1161000
- MD08G1111500
- MD01G1083300
- MD15G1091000
- MD11G1004900
- MD15G1195500
- MD09G1203300
- MD13G1214000
- MD05G1238800
- MD17G1184200
- MD03G1193700
- MD13G1143800
- MD16G1146700
- MD02G1064800
- MD16G1219000
- MD10G1329800
- MD04G1101300
- MD03G1004300
- MD15G1190900

Lipid metabolism > fatty acid biosynthesis > acetyl-CoA generation (17):
MD07G1282700 MD00G1031300 MD16G1202700 MD17G1003300 MD01G1212800 MD10G1046900 MD13G1202600 MD16G1157500 MD05G1107300 MD05G1282600 MD16G1044200 MD05G1351700 MD09G1000400 MD06G1029300 MD05G1040900 MD13G1043400 MD07G1159600

Lipid metabolism > fatty acid biosynthesis > acetyl-CoA carboxylation (15):
MD01G1054300 MD08G1178000 MD07G1228300 MD01G1159900 MD04G1146400 MD12G1159600 MD09G1220700 MD17G1204600 MD17G1057500 MD01G1022300 MD15G1363500 MD13G1233600 MD15G1330100 MD16G1238600 MD09G1064200

Lipid metabolism > fatty acid biosynthesis > plastidial fatty acid synthase (ptFAS) system (42):
MD06G1132700 MD13G1174500 MD16G1111600 MD02G1062000 MD14G1153700 MD09G1176700 MD09G1022600 MD12G1033000 MD06G1063400 MD10G1264200 MD04G1084900 MD12G1231000 MD14G1162300 MD00G1052000 MD04G1018900 MD02G1097200 MD06G1110900 MD12G1059500 MD03G1016800 MD15G1411500 MD02G1042500 MD08G1135900 MD15G1221800 MD04G1085000 MD12G1230700
MD06G1091400 MD14G1131500 MD15G1211200 MD16G1176100 MD14G1058700 MD08G1220800 MD02G1127500 MD05G1286700 MD13G1112000 MD00G1064800 MD12G1059400 MD04G1018700 MD17G1150100 MD11G1017400 MD05G1172000 MD14G1058600 MD06G1138100

Lipid metabolism > fatty acid biosynthesis > mitochondrial fatty acid synthase (mtFAS) system (14):
MD09G1117200, MD04G1247100, MD17G1190300, MD11G1130200, MD11G1129900, MD02G1225300, MD14G1027400, MD12G1027200, MD03G1107400, MD03G1055800, MD11G1056800, MD12G1263100, MD07G1088600, MD09G1208800

Lipid metabolism > fatty acid biosynthesis > endoplasmic reticulum-localized fatty acid elongase (FAE) system (54):
MD07G1187400, MD15G1386800, MD08G1031000, MD15G1365400, MD04G1001400, MD14G1093000, MD01G1119300, MD00G1066000, MD04G1016700, MD10G1021200, MD01G1119200, MD08G1151400, MD08G1199300, MD15G1421900, MD15G1386300, MD13G1203100, MD07G1187200, MD07G1157600, MD00G1025800, MD13G1107400, MD01G1133600, MD08G1230400, MD13G1042400, MD16G1166800, MD10G1036400,
MD15G1118900, MD07G1187800, MD04G1016900, MD05G1065300, MD08G1230500, MD16G1107100, MD16G1043300, MD16G1107400, MD01G1038800, MD13G1107000, MD08G1227900, MD01G1118800, MD15G1026500, MD15G1178600, MD16G1107200, MD08G1036600, MD01G1087400, MD07G1197900, MD10G1075000, MD02G1155100, MD05G1034400, MD07G1187000, MD03G1102500, MD08G1046600, MD15G1421700,
MD01G1188700, MD15G1269600, MD00G1059400, MD11G1116500

Lipid metabolism > fatty acid biosynthesis > fatty acid desaturation (45):
- MD12G1261600
- MD17G1105800
- MD07G1296500
- MD12G1013300
- MD17G1105900
- MD12G1057600
- MD00G1139800
- MD10G1014800
- MD16G1059300
- MD11G1072600
- MD03G1205300
- MD03G1068000
- MD04G1048200
- MD12G1168600
- MD02G1133600
- MD11G1072300
- MD05G1175200
- MD15G1438800
- MD04G1006200
- MD07G1223100
- MD00G1035900
- MD00G1017300
- MD07G1155300
- MD03G1067900
- MD09G1114200
- MD15G1152700
- MD11G1194300
- MD11G1221200
- MD03G1015100
- MD00G1098700
- MD14G1058300
- MD14G1058200
- MD17G1212000
- MD11G1072500
- MD01G1226000
- MD00G1019100
- MD10G1164300
- MD09G1114100
- MD09G1114000
- MD00G1174400
- MD04G1155400
- MD13G1059800
- MD01G1154100
- MD14G1010800
- MD02G1271200
